# Spliceosome - Rhinolophus hipposideros (lesser horseshoe bat)
KEGG pathway rhii03040
Organism: Rhinolophus hipposideros (lesser horseshoe bat) (Eukaryotes > Animals > Mammals > Chiroptera)
Genes are placed on KEGG's reference pathway by orthology. The organism may not use every step.
Only part of this genome's gene assignments is listed here.
Class: Genetic Information Processing > Transcription

After transcription, eukaryotic mRNA precursors contain protein-coding exons and noncoding introns. In the following splicing, introns are excised and exons are joined by a macromolecular complex, the spliceosome. The standard spliceosome is made up of five small nuclear ribonucleoproteins (snRNPs), U1, U2, U4, U5, and U6 snRNPs, and several spliceosome-associated proteins (SAPs). Spliceosomes are not a simple stable complex, but a dynamic family of particles that assemble on the mRNA precursor and help fold it into a conformation that allows transesterification to proceed. Various spliceosome forms (e.g. A-, B- and C-complexes) have been identified.

## Genes
* HSPA8 (308492413): heat shock 70kDa protein 1/6/8 [K03283]
* LOC308493978 (308493978): heat shock 70kDa protein 1/6/8 [K03283]
* LOC308495495 (308495495): heat shock 70kDa protein 1/6/8 [K03283]
* LOC308496009 (308496009): heat shock 70kDa protein 1/6/8 [K03283]
* LOC308496262 (308496262): heat shock 70kDa protein 1/6/8 [K03283]
* LOC308496263 (308496263): heat shock 70kDa protein 1/6/8 [K03283]
* LOC308507052 (308507052): heat shock 70kDa protein 1/6/8 [K03283]
* PPIE (308500362): peptidyl-prolyl isomerase E (cyclophilin E) [K09564; EC 5.2.1.8]
* PRPF19 (308503703): pre-mRNA-processing factor 19 [K10599; EC 2.3.2.27]
* LOC308487987 (308487987): small nuclear ribonucleoprotein B and B' [K11086]
* SNRPB (308490927): small nuclear ribonucleoprotein B and B' [K11086]
* LOC308489813 (308489813): small nuclear ribonucleoprotein D1 [K11087]
* SNRPD1 (308510031): small nuclear ribonucleoprotein D1 [K11087]
* SNRPA1 (308494088): U2 small nuclear ribonucleoprotein A' [K11092]
* SNRPB2 (308491061): U2 small nuclear ribonucleoprotein B'' [K11094]
* LOC308499834 (308499834): U2 small nuclear ribonucleoprotein B'' [K11094]
* LOC308500515 (308500515): U2 small nuclear ribonucleoprotein B'' [K11094]
* LOC308510313 (308510313): U2 small nuclear ribonucleoprotein B'' [K11094]
* SNRPE (308487739): small nuclear ribonucleoprotein E [K11097]
* LOC308493392 (308493392): small nuclear ribonucleoprotein E [K11097]
* SNRPF (308502017): small nuclear ribonucleoprotein F [K11098]
* LOC308502750 (308502750): small nuclear ribonucleoprotein F [K11098]
* LOC308505934 (308505934): small nuclear ribonucleoprotein F [K11098]
* SART1 (308503564): U4/U6.U5 tri-snRNP-associated protein 1 [K11984]
* LSM4 (308508586): U6 snRNA-associated Sm-like protein LSm4 [K12623]
* LOC308508858 (308508858): U6 snRNA-associated Sm-like protein LSm5 [K12624]
* LSM6 (308508661): U6 snRNA-associated Sm-like protein LSm6 [K12625]
* LOC308492907 (308492907): U6 snRNA-associated Sm-like protein LSm8 [K12627]
* LSM8 (308492930): U6 snRNA-associated Sm-like protein LSm8 [K12627]
* LOC308487965 (308487965): heterogeneous nuclear ribonucleoprotein A1/A3 [K12741]
* LOC308490376 (308490376): heterogeneous nuclear ribonucleoprotein A1/A3 [K12741]
* HNRNPA3 (308498630): heterogeneous nuclear ribonucleoprotein A1/A3 [K12741]
* LOC308498840 (308498840): heterogeneous nuclear ribonucleoprotein A1/A3 [K12741]
* LOC308500186 (308500186): heterogeneous nuclear ribonucleoprotein A1/A3 [K12741]
* LOC308501285 (308501285): heterogeneous nuclear ribonucleoprotein A1/A3 [K12741]
* LOC308501795 (308501795): heterogeneous nuclear ribonucleoprotein A1/A3 [K12741]
* HNRNPA1 (308502838): heterogeneous nuclear ribonucleoprotein A1/A3 [K12741]
* LOC308503054 (308503054): heterogeneous nuclear ribonucleoprotein A1/A3 [K12741]
* LOC308505516 (308505516): heterogeneous nuclear ribonucleoprotein A1/A3 [K12741]
* LOC308507577 (308507577): heterogeneous nuclear ribonucleoprotein A1/A3 [K12741]
* LOC308510385 (308510385): heterogeneous nuclear ribonucleoprotein A1/A3 [K12741]
* DDX39B (308495531): ATP-dependent RNA helicase UAP56/SUB2 [K12812; EC 5.6.2.7]
* DHX38 (308490516): pre-mRNA-splicing factor ATP-dependent RNA helicase DHX38/PRP16 [K12815; EC 5.6.2.6]
* DHX15 (308490895): pre-mRNA-splicing factor ATP-dependent RNA helicase DHX15/PRP43 [K12820; EC 5.6.2.6]
* SF3A1 (308492187): splicing factor 3A subunit 1 [K12825]
* SF3A3 (308501328): splicing factor 3A subunit 3 [K12827]
* DDX42 (308489046): ATP-dependent RNA helicase DDX42 [K12835; EC 5.6.2.7]
* U2AF1 (308487930): splicing factor U2AF 35 kDa subunit [K12836]
* SMNDC1 (308508139): survival of motor neuron-related-splicing factor 30 [K12839]
* CHERP (308509474): calcium homeostasis endoplasmic reticulum protein [K12841]
* SNU13 (308502679): U4/U6 small nuclear ribonucleoprotein SNU13 [K12845]
* USP39 (308505595): U4/U6.U5 tri-snRNP-associated protein 2 [K12847]
* PRPF6 (308490822): pre-mRNA-processing factor 6 [K12855]
* CDC5L (308496228): pre-mRNA-splicing factor CDC5/CEF1 [K12860]
* CWC15 (308504111): protein CWC15 [K12863]
* CTNNBL1 (308491197): beta-catenin-like protein 1 [K12864]
* PQBP1 (308495548): polyglutamine-binding protein 1 [K12865]
* ISY1 (308510011): pre-mRNA-splicing factor ISY1 [K12870]
* ACIN1 (308497299): apoptotic chromatin condensation inducer in the nucleus [K12875]
* RBM8A (308487053): RNA-binding protein 8A [K12876]
* MAGOH (308501094): protein mago nashi [K12877]
* THOC1 (308509682): THO complex subunit 1 [K12878]
* THOC2 (308494806): THO complex subunit 2 [K12879]
* THOC3 (308491361): THO complex subunit 3 [K12880]
* ALYREF (308489224): THO complex subunit 4 [K12881]
* NCBP1 (308504945): nuclear cap-binding protein subunit 1 [K12882]
* SRSF1 (308489178): serine/arginine-rich splicing factor 1 [K12890]
* SRSF3 (308496104): serine/arginine-rich splicing factor 3 [K12892]
* SRSF7 (308506123): serine/arginine-rich splicing factor 7 [K12896]
* TRA2B (308488014): transformer-2 protein [K12897]
* TRA2A (308510515): transformer-2 protein [K12897]
* EIF4A3 (308488224): ATP-dependent RNA helicase [K13025; EC 5.6.2.7]
* FUS (308493746): RNA-binding protein FUS [K13098]
* THOC5 (308492709): THO complex subunit 5 [K13174]
* THOC6 (308493798): THO complex subunit 6 [K13175]
* THOC7 (308507668): THO complex subunit 7 [K13176]
